Organism: Thalictrum thalictroides. Proteins placed by automatic annotation (unreviewed entries).

Other members. Genes: FRX31_028852 (A0A7J6VB23), FRX31_002544 (A0A7J6XE84)

Pathway: fatty acid metabolism (lipid metabolism) in Thalictrum thalictroides.
